Pathway: Mismatch repair - Rhagoletis zephyria (snowberry fruit fly)
KEGG pathway rze03430
Organism: Rhagoletis zephyria (snowberry fruit fly) (Eukaryotes > Animals > Insects > Diptera)
Derived from the reference map by orthology, which does not show that the pathway is active here.
Class: Genetic Information Processing > Replication and repair

DNA mismatch repair (MMR) is a highly conserved biological pathway that plays a key role in maintaining genomic stability. MMR corrects DNA mismatches generated during DNA replication, thereby preventing mutations from becoming permanent in dividing cells. MMR also suppresses homologous recombination and was recently shown to play a role in DNA damage signaling. Defects in MMR are associated with genome-wide instability, predisposition to certain types of cancer including HNPCC, resistance to certain chemotherapeutic agents, and abnormalities in meiosis and sterility in mammalian systems. The Escherichia coli MMR pathway has been extensively studied and is well characterized. In E. coli, the mismatch-activated MutS-MutL-ATP complex licenses MutH to incise the nearest unmethylated GATC sequence. UvrD and an exonuclease generate a gap. This gap is filled by pol III and DNA ligase. The GATC sites are then methylated by Dam. Several human MMR proteins have been identified based on their homology to E. coli MMR proteins. These include human homologs of MutS and MutL. Although E. coli MutS and MutL proteins are homodimers, human MutS and MutL homologs are heterodimers. The role of hemimethylated dGATC sites as a signal for strand discrimination is not conserved from E. coli to human. Human MMR is presumed to be nick-directed in vivo, and is thought to discriminate daughter and template strands using a strand-specific nick.

Genes
* mtSSB (108361449): single-stranded DNA-binding protein, mitochondrial [K03111]
* Pms2 (108363924): mismatch repair endonuclease PMS2 isoform X1 [K10858]
* Mlh1 (108379766): DNA mismatch repair protein Mlh1 isoform X1 [K08734]
* 108376499: LOW QUALITY PROTEIN: probable DNA mismatch repair protein Msh6 [K08737]
* spel1 (108367107): DNA mismatch repair protein spellchecker 1 isoform X1 [K08735]
* Gnf1 (108373112): replication factor C subunit 1 [K10754]
* LOC108377455 (108377455): replication factor C subunit 2 [K10755]
* LOC108360540 (108360540): replication factor C subunit 4 [K10755]
* LOC108356570 (108356570): replication factor C subunit 2 [K10755]
* 108358559: replication factor C subunit 2-like [K10755]
* LOC108367120 (108367120): replication factor C subunit 5-like [K10756]
* RfC38 (108369645): replication factor C subunit 3 [K10756]
* LOC108374994 (108374994): replication factor C subunit 5-like [K10756]
* 108379337: proliferating cell nuclear antigen-like [K04802]
* PCNA (108362683): proliferating cell nuclear antigen [K04802]
* tos (108365782): exonuclease 1 isoform X1 [K10746; EC 3.1.-.-]
* RPA1 (108373619): replication protein A 70 kDa DNA-binding subunit [K07466]
* 108381427: replication protein A 70 kDa DNA-binding subunit-like [K07466]
* RPA2 (108365672): replication protein A 32 kDa subunit isoform X1 [K10739]
* RPA3 (108368783): uncharacterized protein LOC108368783 [K10740]
* PolD1 (108370702): DNA polymerase delta catalytic subunit [K02327; EC 2.7.7.7]
* 108383079: DNA ligase 1-like [K10747; EC 6.5.1.1, 6.5.1.6, 6.5.1.7]
